Cysteine Metabolism in Pedobacter insulae DSM 18684
Subsystem of EMBL GEMs Pedobacter insulae DSM 18684, a genome-scale metabolic model of Pedobacter insulae DSM 18684. It holds 13 reactions and 13 genes.
The model file names no subsystems; reactions are grouped by the subsystem or pathway that their identifiers have in BiGG, VMH, KEGG or MetaCyc, so a group may be only a fragment of its pathway.

reaction | equation | compartment | EC | gene rule | PMID
AMPTASECG: Alanyl aminopeptidase (cys-gly) | Cys-Gly + H2O → L-Cysteine + Glycine | cytosol | 3.4.13.18 | WP_090992275.1 | -
AHSERL4: Cysteine synthase  Thiosulfate | O-Acetyl-L-serine + Reduced thioredoxin + Thiosulfate ⇌ Acetate + L-Cysteine + H+ + Sulfite + Oxidized thioredoxin | cytosol | 2.5.1.47, 2.5.1.49, 4.2.99.8 | WP_090995073.1 | -
CYSDS: Cysteine Desulfhydrase | L-Cysteine + H2O → Hydrogen sulfide + Ammonium + Pyruvate | cytosol | 4.4.1.8 | WP_090992116.1 or WP_090992168.1 or WP_090992357.1 | -
CYSS: Cysteine synthase | O-Acetyl-L-serine + Hydrogen sulfide → Acetate + L-Cysteine + H+ | cytosol | 2.5.1.65 | WP_090994464.1 or WP_090995073.1 | -
CYSDSF: Cysteine desulfurase | L-Cysteine → L-Alanine + Sulfur | cytosol | - | WP_090992275.1 | -
CYSS_2: Cysteine synthase | O-Acetyl-L-serine + Hydrogen sulfide → Acetate + L-Cysteine | cytosol | 2.5.1.47, 2.5.1.65 | WP_090995073.1 | -
SADT2: Sulfate adenyltransferase | ATP + GTP + H2O + Sulfate → Adenosine 5'-phosphosulfate + GDP + Phosphate + Diphosphate | cytosol | 2.7.7.4 | WP_090994173.1 or (WP_090993052.1 and WP_090993053.1) | -
ADSK: Adenylyl-sulfate kinase | Adenosine 5'-phosphosulfate + ATP → ADP + H+ + 3'-Phosphoadenylyl sulfate | cytosol | 2.7.1.25 | WP_090991793.1 or (WP_090993052.1 and WP_090993053.1) | -
PAPSR: Phosphoadenylyl-sulfate reductase (thioredoxin) | 3'-Phosphoadenylyl sulfate + Reduced thioredoxin → 2 H+ + Adenosine 3',5'-bisphosphate + Sulfite + Oxidized thioredoxin | cytosol | 1.8.4.8 | WP_055132221.1 | -
BPNT: 3',5'-bisphosphate nucleotidase | H2O + Adenosine 3',5'-bisphosphate → AMP + Phosphate | cytosol | 3.1.3.7 | WP_090996669.1 | -
SERAT: Serine O-acetyltransferase | Acetyl-CoA + L-Serine ⇌ O-Acetyl-L-serine + CoA | cytosol | 2.3.1.30 | WP_090994461.1 | -
SLCYSS: O-acetyl-L-serine sulfhydrylase | O-Acetyl-L-serine + Thiosulfate → Acetate + S-Sulfo-L-cysteine | cytosol | 2.5.1.47 | WP_090994464.1 or WP_090995073.1 | -
SCYSSL: S-sulfo-L-cysteine sulfite lyase | 2 Reduced glutathione + S-Sulfo-L-cysteine → L-Cysteine + Oxidized glutathione + H+ + Sulfite | cytosol | - | - | -

Genes: WP_090991793.1, WP_090993052.1, WP_090993053.1, WP_090995073.1, WP_090992275.1, WP_090996669.1, WP_090992116.1, WP_090992168.1, WP_090992357.1, WP_090994464.1, WP_055132221.1, WP_090994173.1, WP_090994461.1